Path2Models BMID000000140574: Reactions with no subsystem (part 1 of 6)
Organism: Acidovorax sp. (strain JS42)
745 reactions and 552 genes.

1. Cystathionine L-homocysteine-lyase (deaminating) (MNXR14767_i), EC 4.4.1.8
   H2O + cystathionine <-> homocysteine zwitterion + NH4(+) + pyruvate  (intracellular)
   Genes: Ajs_1376 or Ajs_2273

2. MNXR61902_i, EC 3.5.1.44
   H2O + a [protein]-L-glutamine <-> NH4(+) + peptidyl-glutamate  (intracellular)
   Genes: MetaCyc_GHWE_3840_MONOMER

3. MNXR61903_i, EC 2.1.1.80
   S-adenosyl-L-methionine + peptidyl-glutamate <-> a protein-L-glutamate--O5-methyl-ester + S-adenosyl-L-homocysteine  (intracellular)
   Genes: MetaCyc_GHWE_650_MONOMER or MetaCyc_GHWE_3841_MONOMER

4. MNXR62022_i, EC 3.1.1.61
   methanol + peptidyl-glutamate <-> a protein-L-glutamate--O5-methyl-ester + H2O  (intracellular)
   Genes: MetaCyc_GHWE_651_MONOMER or MetaCyc_GHWE_3839_MONOMER

5. MNXR19361_i, EC 2.1.1.77
   H(+) + S-adenosyl-L-homocysteine + a protein L-β-isoaspartate α-methyl ester <-> S-adenosyl-L-methionine + a [protein]-L-β-isoaspartate  (intracellular)
   Genes: MetaCyc_GHWE_1169_MONOMER

6. MNXR24120_i, EC 2.4.99.17
   2 H(+) + an epoxyqueuosine34 in tRNA + adenine + L-methionine zwitterion <-> a 7-aminomethyl-7-deazaguanosine34 in tRNA + S-adenosyl-L-methionine  (intracellular)
   Genes: MetaCyc_GHWE_375_MONOMER

7. MNXR63854_i, EC 2.4.2.29
   7-ammoniomethyl-7-deazaguanine + a guanine34 in tRNA <-> a 7-aminomethyl-7-deazaguanosine34 in tRNA + guanine  (intracellular)
   Genes: MetaCyc_GHWE_3923_MONOMER

8. MNXR62085_i, EC 2.4.2.29
   H(+) + queuine + a guanine34 in tRNA <-> guanine + queuosine at position 34 of a tRNA  (intracellular)
   Genes: MetaCyc_GHWE_3923_MONOMER

9. MNXR49556_i
   an epoxyqueuosine34 in tRNA <-> queuosine at position 34 of a tRNA  (intracellular)
   Genes: MetaCyc_GHWE_992_MONOMER

10. S-adenosyl-L-methionine:tRNA 5-methylaminomethyl-2-thiouridine methyltransferase (MNXR59168_i), EC 2.1.1.61
   H(+) + S-adenosyl-L-homocysteine + tRNA containing 5-methylaminomethyl-2-thiouridylate <-> S-adenosyl-L-methionine + a tRNA containing 5-aminomethyl-2-thiouridine  (intracellular)
   Genes: MetaCyc_GHWE_4132_MONOMER

11. MNXR57541_i, EC 2.1.1.221
   H(+) + S-adenosyl-L-homocysteine + N1-methylguanine9 in tRNA <-> guanine9 in tRNA + S-adenosyl-L-methionine  (intracellular)
   Genes: MetaCyc_GHWE_3397_MONOMER

12. MNXR57540_i, EC 2.1.1.228
   H(+) + S-adenosyl-L-homocysteine + N1-methylguanine37 in tRNA <-> guanine37 in tRNA + S-adenosyl-L-methionine  (intracellular)
   Genes: MetaCyc_GHWE_3397_MONOMER

13. MNXR49040_i, EC 2.8.1.6
   H(+) + biotin + 2 5'-deoxyadenosine + 2 L-methionine zwitterion + an unsulfurated sulfur acceptor <-> dethiobiotin(1-) + 2 S-adenosyl-L-methionine + S-sulfanyl-[acceptor]  (intracellular)
   Genes: MetaCyc_GHWE_2070_MONOMER

14. MNXR49860_i, EC 2.8.1.-
   H(+) + S-adenosyl-L-homocysteine + 5'-deoxyadenosine + L-methionine zwitterion + an unsulfurated sulfur acceptor + 2-methylthio-N-6-isopentyl adenosine-37 tRNA <-> 2 S-adenosyl-L-methionine + N-6-isopentyl adenosine-37 tRNA + S-sulfanyl-[acceptor]  (intracellular)
   Genes: MetaCyc_GHWE_3672_MONOMER

15. S-adenosyl-L-methionine:(E)-prop-1-ene-1,2,3-tricarboxylate 2'-O-methyltransferase (MNXR441_i), EC 2.1.1.144
   trans-aconitate(3-) + S-adenosyl-L-methionine <-> S-adenosyl-L-homocysteine + (2E)-3-(methoxycarbonyl)pent-2-enedioate(2-)  (intracellular)
   Genes: MetaCyc_GHWE_2832_MONOMER

16. MNXR9219_i, EC 2.1.1.196
   2 H(+) + S-adenosyl-L-methionine + cobalt-precorrin-7 <-> CO(2) + S-adenosyl-L-homocysteine + cobalt-precorrin-8x  (intracellular)

17. MNXR37818_i
   cobalt-precorrin-8x <-> cobyrinate  (intracellular)

18. MNXR63614_i, EC 6.3.5.11
   2 H2O + 2 ATP + 2 L-glutamine zwitterion + cobyrinate <-> 3 H(+) + 2 ADP + 2 L-glutamate + 2 phosphate + cob(II)yrinic acid a,c diamide(4-)  (intracellular)
   Genes: MetaCyc_GHWE_4369_MONOMER or MetaCyc_GHWE_4288_MONOMER or MetaCyc_GHWE_1334_MONOMER or MetaCyc_GHWE_1470_MONOMER or MetaCyc_GHWE_2692_MONOMER or MetaCyc_GHWE_2974_MONOMER or MetaCyc_GHWE_3588_MONOMER

19. MNXR62101_i, EC 1.16.8.1
   3 H(+) + flavin mononucleotide + 2 cob(I)yrinate a,c-diamide <-> FMNH2 + 2 cob(II)yrinic acid a,c diamide(4-)  (intracellular)
   Genes: MetaCyc_GHWE_3220_MONOMER

20. MNXR23444_i, EC 1.14.99.40
   H(+) + NADH(2-) + FMNH2 + dioxygen <-> 5,6-dimethylbenzimidazole + D-erythrose 4-phosphate(2-) + unknown + NAD(+)  (intracellular)
   Genes: MetaCyc_GHWE_3220_MONOMER

21. MNXR24134_i
   selenophosphate + tRNA containing 5-methylaminomethyl-2-thiouridylate <-> tRNA containing 5-methylaminomethyl-2-selenouridine + unknown  (intracellular)
   Genes: MetaCyc_GHWE_3525_MONOMER

22. 2-Propyn-1-al:NAD+ oxidoreductase (MNXR15207_i), EC 1.2.1.3
   H2O + prop-2-ynal + NAD(+) <-> 2 H(+) + NADH(2-) + propynoate  (intracellular)
   Genes: Ajs_1126 or Ajs_1756 or Ajs_1890

23. pyruvate:NAD+ 2-oxidoreductase (CoA-acetylating) (MNXR4132_i), EC 1.2.1.-, 1.2.1.51, 1.2.4.1, 1.8.1.4, 2.3.1.12
   CoA + pyruvate + NAD(+) <-> NADH(2-) + CO(2) + acetyl-CoA(4-)  (intracellular)
   Genes: Ajs_1352 or Ajs_1617 or Ajs_1824 or Ajs_2096 or Ajs_2123 or Ajs_2124 or Ajs_2125 or Ajs_2245 or MetaCyc_GHWE_2150_MONOMER

24. Acetyl-CoA:carbon-dioxide ligase (ADP-forming) (MNXR48676_i), EC 6.4.1.2
   acetyl-CoA(4-) + Carboxybiotin-carboxyl-carrier protein <-> malonyl-CoA(5-) + Holo-[carboxylase]  (intracellular)
   Genes: Ajs_1625 or Ajs_3241 or Ajs_3638 or Ajs_3639

25. biotin-carboxyl-carrier-protein:carbon-dioxide ligase (ADP-forming) (MNXR48675_i), EC 6.3.4.14
   ATP + bicarbonate + Holo-[carboxylase] <-> Carboxybiotin-carboxyl-carrier protein + ADP + phosphate  (intracellular)
   Genes: Ajs_3638 or Ajs_1625 or Ajs_3241 or Ajs_3639

26. MNXR61847_i, EC 2.8.3.8
   acetate + a 2,3,4-saturated fatty acyl CoA <-> acetyl-CoA(4-) + fatty acid anion  (intracellular)
   Genes: MetaCyc_GHWE_1986_MONOMER or MetaCyc_GHWE_3594_MONOMER

27. aldehyde:ferredoxin oxidoreductase (MNXR57133_i), EC 1.2.7.5
   3 H(+) + 2 reduced ferredoxin + fatty acid anion <-> 2 oxidized ferredoxin + H2O + aldehyde  (intracellular)
   Genes: MetaCyc_GHWE_4007_MONOMER

28. RCH2NH2:oxygen oxidoreductase(deaminating)(flavin-containing) (MNXR56686_i), EC 1.4.3.10, 1.4.3.12, 1.4.3.21, 1.4.3.22, 1.4.3.4, 1.4.3.5, 1.4.3.8
   H2O + dioxygen + an alkylamine <-> H(+) + NH4(+) + hydrogen peroxide + aldehyde  (intracellular)
   Genes: MetaCyc_GHWE_1394_MONOMER

29. MNXR37387_i, EC 1.1.2.8
   a primary alcohol + 2 an oxidized cytochrome c550 <-> aldehyde + 2 a reduced cytochrome c550  (intracellular)
   Genes: MetaCyc_GHWE_334_MONOMER or MetaCyc_GHWE_647_MONOMER or MetaCyc_GHWE_960_MONOMER or MetaCyc_GHWE_1056_MONOMER or MetaCyc_GHWE_1167_MONOMER or MetaCyc_GHWE_1392_MONOMER or MetaCyc_GHWE_1719_MONOMER or MetaCyc_GHWE_1913_MONOMER or MetaCyc_GHWE_2123_MONOMER or MetaCyc_GHWE_2842_MONOMER or MetaCyc_GHWE_3933_MONOMER

30. 2-oxo-acid carboxy-lyase (aldehyde-forming) (MNXR14641_i), EC 4.1.1.1
   H(+) + a 2-oxocarboxylate <-> CO(2) + aldehyde  (intracellular)
   Genes: MetaCyc_GHWE_4348_MONOMER

31. Alkanal,reduced-FMN:oxygen oxidoreductase (1-hydroxylating, luminescing) (MNXR59497_i), EC 1.14.14.3
   2 H(+) + H2O + hnu + flavin mononucleotide + fatty acid anion <-> FMNH2 + aldehyde + dioxygen  (intracellular)
   Genes: MetaCyc_GHWE_666_MONOMER

32. aldehyde:NADP+ oxidoreductase (MNXR7114_i), EC 1.2.1.4, 1.2.1.5
   H2O + aldehyde + NADP(+) <-> 2 H(+) + NADPH + fatty acid anion  (intracellular)
   Genes: MetaCyc_GHWE_1134_MONOMER or MetaCyc_GHWE_2869_MONOMER or MetaCyc_GHWE_3238_MONOMER

33. Monocarboxylic acid amide amidohydrolase (MNXR35946_i), EC 3.5.1.4
   H2O + monocarboxylic acid amide <-> H(+) + NH4(+) + fatty acid anion  (intracellular)
   Genes: MetaCyc_GHWE_2275_MONOMER or MetaCyc_GHWE_890_MONOMER or MetaCyc_GHWE_2620_MONOMER

34. MNXR63220_i, EC 1.2.1.3
   H2O + fatty aldehyde + NAD(+) <-> H(+) + NADH(2-) + fatty acid anion  (intracellular)
   Genes: MetaCyc_GHWE_1779_MONOMER or MetaCyc_GHWE_1914_MONOMER

35. Carboxylic-ester hydrolase (MNXR59173_i), EC 3.1.1.1
   H(+) + fatty acid anion + a primary alcohol <-> carboxylic ester + H2O  (intracellular)
   Genes: MetaCyc_GHWE_1634_MONOMER or MetaCyc_GHWE_2843_MONOMER

36. Acyl phosphate phosphohydrolase (MNXR6741_i), EC 3.6.1.7
   H(+) + fatty acid anion + phosphate <-> acyl monophosphate + H2O  (intracellular)
   Genes: MetaCyc_GHWE_4216_MONOMER

37. 2-Oxoglutarate dehydrogenase complex (MNXR595_i), EC 1.2.1.52, 1.2.4.2, 1.8.1.4, 2.3.1.61
   CoA + 2-oxoglutarate + NAD(+) <-> NADH(2-) + CO(2) + succinyl-CoA(5-)  (intracellular)
   Genes: Ajs_1352 or Ajs_1822 or Ajs_1823 or Ajs_1824 or Ajs_2096 or Ajs_2123 or Ajs_2245

38. 2-oxoglutarate:[dihydrolipoyllysine-residue succinyltransferase]-lipoyllysine 2-oxidoreductase (decarboxylating, acceptor-succinylating) (MNXR48458_i), EC 1.2.4.2
   2 H(+) + 2-oxoglutarate + Enzyme N6-(lipoyl)lysine <-> CO(2) + [Dihydrolipoyllysine-residue succinyltransferase] S-succinyldihydrolipoyllysine  (intracellular)
   Genes: Ajs_1352 or Ajs_1822 or Ajs_1823 or Ajs_1824 or Ajs_2096 or Ajs_2123 or Ajs_2245

39. R09094 (MNXR55423_i)
   H(+) + formate <-> CO(2) + H2  (intracellular)
   Genes: Ajs_3461 or Ajs_3463 or Ajs_3464 or Ajs_3470 or MetaCyc_GHWE_967_MONOMER or MetaCyc_GHWE_2883_MONOMER

40. RXN-13158.c (MNXR5662_i), EC 1.1.1.85
   NAD(+) + (2R,3S)-3-isopropylmalate(2-) <-> NADH(2-) + CO(2) + 4-methyl-2-oxopentanoate  (intracellular)
   Genes: Ajs_3233 or MetaCyc_GHWE_3276_MONOMER

41. MNXR61998_i, EC 1.2.4.4
   H(+) + 4-methyl-2-oxopentanoate + an [apo BCAA dehydrogenase E2 protein] N6-lipoyl-L-lysine <-> a [apo BCAA dehydrogenase E2 protein] N6-S-[3-methylbutanoyl]dihydrolipoyl-L-lysine + CO(2)  (intracellular)

42. MNXR61993_i, EC 2.3.1.168
   a [apo BCAA dehydrogenase E2 protein] N6-S-[3-methylbutanoyl]dihydrolipoyl-L-lysine + CoA <-> an [apo BCAA dehydrogenase E2 protein] N6-dihydrolipoyl-L-lysine + isovaleryl-CoA  (intracellular)

43. MNXR22918_i, EC 1.8.1.4
   H(+) + NADH(2-) + an [apo BCAA dehydrogenase E2 protein] N6-lipoyl-L-lysine <-> an [apo BCAA dehydrogenase E2 protein] N6-dihydrolipoyl-L-lysine + NAD(+)  (intracellular)
   Genes: MetaCyc_GHWE_1369_MONOMER or MetaCyc_GHWE_1848_MONOMER or MetaCyc_GHWE_2121_MONOMER or MetaCyc_GHWE_2148_MONOMER or MetaCyc_GHWE_2272_MONOMER

44. MNXR37192_i, EC 2.3.1.168
   2-methylbutanoyl-CoA + an [apo BCAA dehydrogenase E2 protein] N6-dihydrolipoyl-L-lysine <-> [lipoamide acyltransferase] N6-S-[2-methylbutanoyl]dihydrolipoyl-L-lysine + CoA  (intracellular)

45. MNXR20554_i, EC 1.2.4.4
   (S)-3-methyl-2-oxovalerate + an [apo BCAA dehydrogenase E2 protein] N6-lipoyl-L-lysine <-> [lipoamide acyltransferase] N6-S-[2-methylbutanoyl]dihydrolipoyl-L-lysine + CO(2)  (intracellular)

46. R03758 (MNXR731_i), EC 1.1.1.103
   2 H(+) + L-2-amino-3-oxobutanoate <-> ammonioacetone + CO(2)  (intracellular)

47. 3-methyl-2-oxobutanoate:NAD+ oxidoreductase (CoA-mehtylpropanoylating) (MNXR3956_i), EC 1.2.1.25
   CoA + 3-methyl-2-oxobutanoate + NAD(+) <-> NADH(2-) + CO(2) + isobutyryl-CoA  (intracellular)

48. MNXR63792_i, EC 2.3.1.41
   H(+) + a butyryl-[acp] + malonyl-CoA <-> CoA + CO(2) + a 3-oxo-hexanoyl-[acp]  (intracellular)
   Genes: MetaCyc_GHWE_528_MONOMER or MetaCyc_GHWE_2473_MONOMER or MetaCyc_GHWE_1700_MONOMER or MetaCyc_GHWE_3319_MONOMER or MetaCyc_GHWE_3323_MONOMER or MetaCyc_GHWE_3812_MONOMER

49. MNXR37880_i, EC 2.3.1.41
   CO(2) + a 3-oxo-hexanoyl-[acp] + holo-[acyl-carrier protein] <-> a butyryl-[acp] + a malonyl-[acp]  (intracellular)
   Genes: MetaCyc_GHWE_3319_MONOMER or MetaCyc_GHWE_3323_MONOMER

50. MNXR23862_i, EC 1.3.1.39
   H(+) + NADPH + a crotonyl-[acp] <-> NADP(+) + a butyryl-[acp]  (intracellular)
   Genes: MetaCyc_GHWE_1700_MONOMER or MetaCyc_GHWE_3812_MONOMER

51. MNXR23948_i, EC 1.3.1.9
   H(+) + NADH(2-) + a crotonyl-[acp] <-> a butyryl-[acp] + NAD(+)  (intracellular)
   Genes: MetaCyc_GHWE_1833_MONOMER

52. MNXR63156_i, EC 1.2.1.10
   H(+) + NADH(2-) + isobutyryl-CoA <-> CoA + isobutyraldehyde + NAD(+)  (intracellular)
   Genes: MetaCyc_GHWE_223_MONOMER

53. MNXR22886_i, EC 4.1.1.72
   H(+) + 3-methyl-2-oxobutanoate <-> CO(2) + isobutyraldehyde  (intracellular)
   Genes: MetaCyc_GHWE_1792_MONOMER

54. MNXR22890_i, EC 1.1.1.1
   H(+) + NADH(2-) + isobutyraldehyde <-> isobutanol + NAD(+)  (intracellular)
   Genes: MetaCyc_GHWE_334_MONOMER or MetaCyc_GHWE_647_MONOMER or MetaCyc_GHWE_960_MONOMER or MetaCyc_GHWE_1056_MONOMER or MetaCyc_GHWE_1167_MONOMER or MetaCyc_GHWE_1392_MONOMER or MetaCyc_GHWE_1719_MONOMER or MetaCyc_GHWE_1913_MONOMER or MetaCyc_GHWE_2123_MONOMER or MetaCyc_GHWE_2842_MONOMER or MetaCyc_GHWE_3933_MONOMER

55. MNXR23934_i, EC 1.3.1.9
   H(+) + NADH(2-) + a trans-octadec-2-enoyl-[acp] <-> a stearoyl-[acp] + NAD(+)  (intracellular)

56. RXN3O-5304
   a stearoyl-[acp] + CoA <-> stearoyl-CoA(4-) + holo-[acyl-carrier protein]  (intracellular)
   Genes: MetaCyc_GHWE_1700_MONOMER or MetaCyc_GHWE_3812_MONOMER

57. MNXR37201_i, EC 2.3.1.-
   holo-[acyl-carrier protein] + Kdo2-lipid A(6-) <-> (KDO)2-(lauroyl)-lipid IVA + a myristoyl-[acp]  (intracellular)
   Genes: MetaCyc_GHWE_709_MONOMER or MetaCyc_GHWE_3098_MONOMER

58. MNXR63797_i, EC 2.3.1.41
   H(+) + a myristoyl-[acp] + malonyl-CoA <-> CoA + CO(2) + a 3-oxo-palmitoyl-[acp]  (intracellular)
   Genes: MetaCyc_GHWE_528_MONOMER or MetaCyc_GHWE_2473_MONOMER or MetaCyc_GHWE_1700_MONOMER or MetaCyc_GHWE_3319_MONOMER or MetaCyc_GHWE_3323_MONOMER or MetaCyc_GHWE_3812_MONOMER

59. MNXR37885_i, EC 2.3.1.41
   CO(2) + a 3-oxo-palmitoyl-[acp] + holo-[acyl-carrier protein] <-> a myristoyl-[acp] + a malonyl-[acp]  (intracellular)

60. MNXR37202_i, EC 2.3.1.-
   (KDO)2-(palmitoleoyl-myristoyl)-lipid A + holo-[acyl-carrier protein] <-> a myristoyl-[acp] + (KDO)2-(palmitoleoyl)-lipid IVA  (intracellular)

61. MNXR23880_i, EC 1.3.1.39
   H(+) + NADPH + a trans tetradec-2-enoyl-[acp] <-> NADP(+) + a myristoyl-[acp]  (intracellular)
   Genes: MetaCyc_GHWE_1700_MONOMER or MetaCyc_GHWE_3812_MONOMER

62. MNXR23953_i, EC 1.3.1.9
   H(+) + NADH(2-) + a trans tetradec-2-enoyl-[acp] <-> a myristoyl-[acp] + NAD(+)  (intracellular)

63. MNXR23949_i, EC 1.3.1.9
   H(+) + NADH(2-) + a trans hex-2-enoyl-[acp] <-> a hexanoyl-[acp] + NAD(+)  (intracellular)

64. MNXR23866_i, EC 1.3.1.39
   H(+) + NADPH + a trans hex-2-enoyl-[acp] <-> NADP(+) + a hexanoyl-[acp]  (intracellular)

65. MNXR37881_i, EC 2.3.1.41
   CO(2) + a 3-oxo-octanoyl-[acp] + holo-[acyl-carrier protein] <-> a malonyl-[acp] + a hexanoyl-[acp]  (intracellular)
   Genes: MetaCyc_GHWE_3319_MONOMER or MetaCyc_GHWE_3323_MONOMER

66. RXN3O-1803
   a palmitoyl-[acp] + a malonyl-[acp] <-> a 3-oxo-stearoyl-[acp] + CO(2) + holo-[acyl-carrier protein]  (intracellular)
   Genes: MetaCyc_GHWE_1700_MONOMER or MetaCyc_GHWE_3319_MONOMER or MetaCyc_GHWE_3323_MONOMER or MetaCyc_GHWE_3812_MONOMER

67. MNXR63788_i, EC 2.3.1.41
   H(+) + a palmitoyl-[acp] + malonyl-CoA <-> a 3-oxo-stearoyl-[acp] + CoA + CO(2)  (intracellular)
   Genes: MetaCyc_GHWE_528_MONOMER or MetaCyc_GHWE_2473_MONOMER or MetaCyc_GHWE_3319_MONOMER or MetaCyc_GHWE_3323_MONOMER

68. MNXR23932_i, EC 1.1.1.100
   H(+) + a 3-oxo-stearoyl-[acp] + NADPH <-> a (R)-3-hydroxystearoyl-[acp] + NADP(+)  (intracellular)
   Genes: MetaCyc_GHWE_1700_MONOMER or MetaCyc_GHWE_2097_MONOMER or MetaCyc_GHWE_3321_MONOMER or MetaCyc_GHWE_3812_MONOMER or MetaCyc_GHWE_4040_MONOMER

69. MNXR23933_i, EC 4.2.1.59
   a trans-octadec-2-enoyl-[acp] + H2O <-> a (R)-3-hydroxystearoyl-[acp]  (intracellular)

70. MNXR64052_i, EC 1.1.1.100
   H(+) + a cis-delta7-3-oxo-C26:1-[acp] + NADPH <-> a cis-delta7-3-hydroxyC26:1-[acp] + NADP(+)  (intracellular)

71. MNXR23878_i, EC 1.1.1.100
   H(+) + NADPH + a 3-oxo-myristoyl-[acp] <-> NADP(+) + an (3R)-3-hydroxymyristoyl-[acp]  (intracellular)

72. MNXR23879_i, EC 4.2.1.59
   H2O + a trans tetradec-2-enoyl-[acp] <-> an (3R)-3-hydroxymyristoyl-[acp]  (intracellular)
   Genes: MetaCyc_GHWE_2608_MONOMER or MetaCyc_GHWE_1700_MONOMER or MetaCyc_GHWE_3812_MONOMER

73. MNXR38093_i, EC 2.3.1.191
   H(+) + UDP-2,3-bis(3-hydroxytetradecanoyl)-D-glucosamine(2-) + holo-[acyl-carrier protein] <-> UDP-3-O-[(3R)-3-hydroxytetradecanoyl]-D-glucosamine(1-) + an (3R)-3-hydroxymyristoyl-[acp]  (intracellular)
   Genes: MetaCyc_GHWE_2609_MONOMER

74. MNXR38095_i, EC 2.3.1.129
   UDP-N-acetyl-alpha-D-glucosamine(2-) + an (3R)-3-hydroxymyristoyl-[acp] <-> UDP-3-O-[(3R)-3-hydroxytetradecanoyl]-N-acetyl-alpha-D-glucosamine + holo-[acyl-carrier protein]  (intracellular)
   Genes: MetaCyc_GHWE_2607_MONOMER

75. MNXR37888_i, EC 3.1.2.14
   H2O + a palmitoleoyl-[acp] <-> H(+) + holo-[acyl-carrier protein] + palmitoleate  (intracellular)

76. MNXR36837_i, EC 2.3.1.41
   CO(2) + a 3-oxoacyl-[acp] + holo-[acyl-carrier protein] <-> a 2,3,4-saturated fatty acyl-[acp] + a malonyl-[acp]  (intracellular)
   Genes: MetaCyc_GHWE_1700_MONOMER or MetaCyc_GHWE_3319_MONOMER or MetaCyc_GHWE_3323_MONOMER or MetaCyc_GHWE_3812_MONOMER

77. MNXR20330_i, EC 1.3.1.9
   H(+) + NADH(2-) + a trans-2-enoyl-[acyl-carrier protein] <-> a 2,3,4-saturated fatty acyl-[acp] + NAD(+)  (intracellular)
   Genes: MetaCyc_GHWE_1833_MONOMER

78. MNXR20331_i, EC 1.3.1.10
   H(+) + a trans-2-enoyl-[acyl-carrier protein] + NADPH <-> NADP(+) + a 2,3,4-saturated fatty acyl-[acp]  (intracellular)
   Genes: MetaCyc_GHWE_1700_MONOMER or MetaCyc_GHWE_3812_MONOMER

79. MNXR24130_i, EC 1.1.1.100
   H(+) + a 3-oxo-cis-Δ5-dodecenoyl-[acp] + NADPH <-> a 3R-hydroxy cis Δ5-dodecenoyl-[acp] + NADP(+)  (intracellular)
   Genes: MetaCyc_GHWE_2097_MONOMER or MetaCyc_GHWE_3321_MONOMER or MetaCyc_GHWE_4040_MONOMER

80. MNXR24131_i, EC 4.2.1.59
   a trans-Δ3-cis-Δ5-dodecenoyl-[acp] + H2O <-> a 3R-hydroxy cis Δ5-dodecenoyl-[acp]  (intracellular)

81. D-Gluconate:NADP+ 5-oxidoreductase (MNXR7181_i), EC 1.1.1.69
   H(+) + NADPH + 5-dehydro-D-gluconate <-> D-gluconate + NADP(+)  (intracellular)
   Genes: MetaCyc_GHWE_1717_MONOMER

82. MNXR64011_i, EC 1.1.1.100
   H(+) + a cis,cis-delta13,31-3-oxo-C50:2-[acp] + NADPH <-> a cis,cis-delta13,31-3-hydroxy C50:2-[acp] + NADP(+)  (intracellular)
   Genes: MetaCyc_GHWE_2097_MONOMER or MetaCyc_GHWE_3321_MONOMER or MetaCyc_GHWE_4040_MONOMER

83. MNXR23876_i, EC 1.3.1.39
   H(+) + NADPH + a trans dodec-2-enoyl-[acp] <-> NADP(+) + a dodecanoyl-[acp]  (intracellular)

84. MNXR23952_i, EC 1.3.1.9
   H(+) + NADH(2-) + a trans dodec-2-enoyl-[acp] <-> a dodecanoyl-[acp] + NAD(+)  (intracellular)

85. MNXR37884_i, EC 2.3.1.41
   CO(2) + a 3-oxo-myristoyl-[acp] + holo-[acyl-carrier protein] <-> a dodecanoyl-[acp] + a malonyl-[acp]  (intracellular)
   Genes: MetaCyc_GHWE_1700_MONOMER or MetaCyc_GHWE_3319_MONOMER or MetaCyc_GHWE_3323_MONOMER or MetaCyc_GHWE_3812_MONOMER

86. MNXR62388_i, EC 2.3.1.180
   a 3-oxo-glutaryl-[acp] methyl ester + CoA + CO(2) <-> a malonyl-[acp] + malonyl-CoA methyl ester  (intracellular)

87. MNXR37931_i
   a cis-Δ3-decenoyl-[acp] + a malonyl-[acp] <-> a 3-oxo-cis-Δ5-dodecenoyl-[acp] + CO(2) + holo-[acyl-carrier protein]  (intracellular)

88. acyl-ACP:1-acyl-sn-glycerol-3-phosphate 2-O-acyltransferase (MNXR61131_i), EC 2.3.1.51
   a 1,2-diacylglycerol-3-phosphate + holo-[acyl-carrier protein] <-> 1-acyl-sn-glycerol 3-phosphate + acyl-[acyl-carrier protein]  (intracellular)

89. acyl-ACP:sn-glycerol-3-phosphate 1-O-acyltransferase (MNXR61130_i), EC 2.3.1.15
   sn-glycerol 3-phosphate(2-) + acyl-[acyl-carrier protein] <-> 1-acyl-sn-glycerol 3-phosphate + holo-[acyl-carrier protein]  (intracellular)
   Genes: MetaCyc_GHWE_3324_MONOMER

90. MNXR37882_i, EC 2.3.1.41
   CO(2) + a 3-oxo-decanoyl-[acp] + holo-[acyl-carrier protein] <-> an octanoyl-[acp] + a malonyl-[acp]  (intracellular)
   Genes: MetaCyc_GHWE_3319_MONOMER or MetaCyc_GHWE_3323_MONOMER

91. MNXR23869_i, EC 1.3.1.39
   H(+) + NADPH + a trans oct-2-enoyl-[acp] <-> NADP(+) + an octanoyl-[acp]  (intracellular)

92. MNXR63794_i, EC 2.3.1.41
   H(+) + an octanoyl-[acp] + malonyl-CoA <-> CoA + CO(2) + a 3-oxo-decanoyl-[acp]  (intracellular)
   Genes: MetaCyc_GHWE_528_MONOMER or MetaCyc_GHWE_2473_MONOMER or MetaCyc_GHWE_1700_MONOMER or MetaCyc_GHWE_3319_MONOMER or MetaCyc_GHWE_3323_MONOMER or MetaCyc_GHWE_3812_MONOMER

93. MNXR23871_i, EC 1.1.1.100
   H(+) + NADPH + a 3-oxo-decanoyl-[acp] <-> NADP(+) + an (R)-3-hydroxydecanoyl-[acp]  (intracellular)

94. MNXR20342_i, EC 4.2.1.59
   H2O + a trans-Δ2-decenoyl-[acp] <-> an (R)-3-hydroxydecanoyl-[acp]  (intracellular)
   Genes: MetaCyc_GHWE_527_MONOMER or MetaCyc_GHWE_1700_MONOMER or MetaCyc_GHWE_3812_MONOMER

95. MNXR24442_i, EC 1.1.1.100
   NADPH + a 3-oxo-behenoyl-[acp] <-> NADP(+) + a (R)-3-hydroxybehenoyl-[acp]  (intracellular)
   Genes: MetaCyc_GHWE_2097_MONOMER or MetaCyc_GHWE_3321_MONOMER or MetaCyc_GHWE_4040_MONOMER

96. MNXR24505_i, EC 4.2.1.-
   H2O + a trans-docos-2-enoyl-[acp] <-> a (R)-3-hydroxybehenoyl-[acp]  (intracellular)

97. MNXR20967_i, EC 1.3.1.10
   H(+) + a trans-Δ3-cis-Δ7-tetradecenoyl-[acp] + NADPH <-> a cis-Δ7-tetradecenoyl-[acp] + NADP(+)  (intracellular)

98. MNXR37316_i, EC 2.3.1.41
   a 3-oxo-cis-Δ9-hexadecenoyl-[acp] + CO(2) + holo-[acyl-carrier protein] <-> a cis-Δ7-tetradecenoyl-[acp] + a malonyl-[acp]  (intracellular)
   Genes: MetaCyc_GHWE_3319_MONOMER or MetaCyc_GHWE_3323_MONOMER

99. MNXR24531_i, EC 2.3.1.41
   CoA + CO(2) + a 3-oxo-behenoyl-[acp] <-> icosanoyl-CoA(4-) + a malonyl-[acp]  (intracellular)
   Genes: MetaCyc_GHWE_528_MONOMER or MetaCyc_GHWE_2473_MONOMER or MetaCyc_GHWE_3319_MONOMER or MetaCyc_GHWE_3323_MONOMER

100. MNXR37790_i
   a 3-oxo-petroslinoyl-[acp] + CO(2) + holo-[acyl-carrier protein] <-> a Δ4-hexadecenoyl-[acp] + a malonyl-[acp]  (intracellular)

101. MNXR37883_i, EC 2.3.1.41
   CO(2) + a 3-oxo-dodecanoyl-[acp] + holo-[acyl-carrier protein] <-> a decanoyl-[acp] + a malonyl-[acp]  (intracellular)
   Genes: MetaCyc_GHWE_3319_MONOMER or MetaCyc_GHWE_3323_MONOMER

102. MNXR63795_i, EC 2.3.1.41
   H(+) + a decanoyl-[acp] + malonyl-CoA <-> CoA + CO(2) + a 3-oxo-dodecanoyl-[acp]  (intracellular)
   Genes: MetaCyc_GHWE_528_MONOMER or MetaCyc_GHWE_2473_MONOMER or MetaCyc_GHWE_1700_MONOMER or MetaCyc_GHWE_3319_MONOMER or MetaCyc_GHWE_3323_MONOMER or MetaCyc_GHWE_3812_MONOMER

103. MNXR23874_i, EC 1.1.1.100
   H(+) + NADPH + a 3-oxo-dodecanoyl-[acp] <-> a (R)-3-hydroxydodecanoyl-[acp] + NADP(+)  (intracellular)

104. MNXR23875_i, EC 4.2.1.59
   H2O + a trans dodec-2-enoyl-[acp] <-> a (R)-3-hydroxydodecanoyl-[acp]  (intracellular)

105. MNXR20971_i, EC 1.3.1.10
   H(+) + a trans-Δ3-cis-Δ9-hexadecenoyl-[acp] + NADPH <-> NADP(+) + a palmitoleoyl-[acp]  (intracellular)

106. MNXR36778_i, EC 2.3.1.179
   a 3-oxo-cis-vaccenoyl-[acp] + CO(2) + holo-[acyl-carrier protein] <-> a palmitoleoyl-[acp] + a malonyl-[acp]  (intracellular)

107. MNXR37224_i, EC 2.3.1.-
   (KDO)2-(palmitoleoyl)-lipid IVA + holo-[acyl-carrier protein] <-> a palmitoleoyl-[acp] + (KDO)2-lipid IVA  (intracellular)

108. MNXR47463_i, EC 2.3.1.41
   CO(2) + an acetoacetyl-[acp] + holo-[acyl-carrier protein] <-> acetyl-[acyl-carrier protein] + a malonyl-[acp]  (intracellular)
   Genes: MetaCyc_GHWE_528_MONOMER or MetaCyc_GHWE_2473_MONOMER or MetaCyc_GHWE_1700_MONOMER or MetaCyc_GHWE_3812_MONOMER

109. MNXR64018_i, EC 2.3.1.41
   a cis-delta19-C38:1-[acp] + a malonyl-[acp] <-> a cis-delta21-3-oxo-C40:1-[acp] + CO(2) + holo-[acyl-carrier protein]  (intracellular)
   Genes: MetaCyc_GHWE_3319_MONOMER or MetaCyc_GHWE_3323_MONOMER

110. MNXR64043_i, EC 1.1.1.100
   H(+) + a cis-delta21-3-oxo-C40:1-[acp] + NADPH <-> a cis-delta21-3-hydroxyC40:1-[acp] + NADP(+)  (intracellular)

111. MNXR23868_i, EC 1.1.1.100
   H(+) + NADPH + a 3-oxo-octanoyl-[acp] <-> a (R)-3-hydroxyoctanoyl-[acp] + NADP(+)  (intracellular)

112. MNXR20007_i, EC 4.2.1.59
   H2O + a trans oct-2-enoyl-[acp] <-> a (R)-3-hydroxyoctanoyl-[acp]  (intracellular)

113. MNXR64037_i, EC 1.1.1.100
   H(+) + a cis,cis-delta9,21-3-oxo-C40:2-[acp] + NADPH <-> a cis,cis-delta9,21-3-hydroxyC40:2-[acp] + NADP(+)  (intracellular)
   Genes: MetaCyc_GHWE_2097_MONOMER or MetaCyc_GHWE_3321_MONOMER or MetaCyc_GHWE_4040_MONOMER

114. MNXR64025_i, EC 1.1.1.100
   H(+) + a cis,cis-delta17,35-3-oxo-C54:2-[acp] + NADPH <-> a cis,cis-delta17,35-3-hydroxyC54:2-[acp] + NADP(+)  (intracellular)
   Genes: MetaCyc_GHWE_2097_MONOMER or MetaCyc_GHWE_3321_MONOMER or MetaCyc_GHWE_4040_MONOMER

115. MNXR64058_i, EC 1.1.1.100
   H(+) + a cis,cis-delta5,17-3-oxo-C36:2-[acp] + NADPH <-> a cis,cis-delta5,17-3-hydroxyC36:2[acp] + NADP(+)  (intracellular)
   Genes: MetaCyc_GHWE_2097_MONOMER or MetaCyc_GHWE_3321_MONOMER or MetaCyc_GHWE_4040_MONOMER

116. MNXR64075_i, EC 1.1.1.100
   H(+) + a cis,cis-delta11,23-3-oxo-C42:2-[acp] + NADPH <-> a cis,cis-delta11,23-3-hydroxyC42:2-[acp] + NADP(+)  (intracellular)
   Genes: MetaCyc_GHWE_2097_MONOMER or MetaCyc_GHWE_3321_MONOMER or MetaCyc_GHWE_4040_MONOMER

117. MNXR5632_i, EC 1.1.1.-, 1.1.1.42
   H(+) + oxalatosuccinate(3-) + NADPH <-> D-threo-isocitrate(3-) + NADP(+)  (intracellular)
   Genes: MetaCyc_GHWE_2326_MONOMER or MetaCyc_GHWE_2329_MONOMER

118. MNXR3069_i, EC 1.1.1.42
   D-threo-isocitrate(3-) + NADP(+) <-> CO(2) + 2-oxoglutarate + NADPH  (intracellular)
   Genes: MetaCyc_GHWE_2326_MONOMER or MetaCyc_GHWE_2329_MONOMER

119. MNXR61606_i, EC 2.6.1.57
   2-oxoglutarate + aromatic amino acid <-> L-glutamate + an aromatic oxo-acid  (intracellular)
   Genes: MetaCyc_GHWE_2178_MONOMER

120. dTDP-4-amino-4,6-dideoxy-D-galactose:2-oxoglutarate aminotransferase (MNXR33700_i), EC 2.6.1.-, 2.6.1.59
   dTDP-4-amino-4,6-dideoxy-D-galactose + 2-oxoglutarate <-> dTDP-4-dehydro-6-deoxy-alpha-D-glucose + L-glutamate  (intracellular)
   Genes: MetaCyc_GHWE_3060_MONOMER

121. L-Lysine:2-oxoglutarate 6-aminotransferase (MNXR33709_i), EC 2.6.1.36
   2-oxoglutarate + L-lysinium(1+) <-> allysine zwitterion + L-glutamate  (intracellular)
   Genes: MetaCyc_GHWE_3044_MONOMER

122. MNXR62712_i, EC 2.6.1.-
   H(+) + 2-oxoglutarate + an aminated amine donor <-> L-glutamate + a deaminated amine donor  (intracellular)

123. MNXR63637_i, EC 2.6.1.-
   H(+) + an aminated amine donor + vanillin <-> vanillylamine + a deaminated amine donor  (intracellular)
   Genes: MetaCyc_GHWE_1939_MONOMER